Organism: Saccharum spontaneum
Source: MapMan bin assignment (PLAZA 5.0)

Genes assigned to this bin (5):
Sspon.01G0012590-1A, Sspon.04G0016830-2C, Sspon.04G0016830-3D, Sspon.04G0016830-1A, Sspon.01G0012530-1A

MapMan bin: External stimuli response > temperature > heat response > organellar chaperone (Clp-p/Clp-m)
Identifier: 26.4.2.4
Parent bin: External stimuli response > temperature > heat response
